One subsystem of iCEL1273 (Mouse-GEM), a genome-scale metabolic model of Caenorhabditis elegans: 9 reactions and 6 genes.

1. phosphoglycolate phosphatase
   H2O + 2-Phosphoglycolate -> Phosphate + Glycolate  (cytosol)
   Genes: pgph-3 [C53A3.2] or pgph-2 [F44E7.2] or pgph-1 [K09H11.7]
   Note: GENE_LIST: C53A3.2; K09H11.7; F44E7.2
Equation: [c] : 2pglyc + h2o = glyclt + pi

2. Glycolate:oxygen 2-oxidoreductase
   O2 + Glycolate -> Hydrogen peroxide + Glyoxylate  (cytosol)
   Genes: F41E6.5
   Note: GENE_LIST: F41E6.5
Equation: [c] : glyclt + o2 = glx + h2o2

3. malate synthase
   H2O + Acetyl-CoA + Glyoxylate -> H+ + Coenzyme A + L-Malate  (cytosol)
   Genes: icl-1
   Note: GENE_LIST: icl-1
Equation: [c] : accoa + glx + h2o = coa + h + mal-L

4. isocitrate lyase
   Isocitrate <-> Glyoxylate + Succinate  (cytosol)
   Genes: icl-1
   Note: GENE_LIST: icl-1
Equation: [c] : icit = glx + succ

5. hydroxypyruvate decarboxylase
   H+ + Hydroxypyruvate -> CO2 + Glycolaldehyde  (cytosol)
   Genes: unknown gene
   Note: GENE_LIST:
Equation: [c] : h + hpyr = co2 + gcald

6. isocitrate lyase
   Isocitrate <-> Succinate + Glyoxylate  (mitochondria)
   Genes: icl-1
   Note: GENE_LIST: icl-1
Equation: [m] : icit = glx + succ

7. malate synthase
   Acetyl-CoA + H2O + Glyoxylate -> Coenzyme A + H+ + L-Malate  (mitochondria)
   Genes: icl-1
   Note: GENE_LIST: icl-1
Equation: [m] : accoa + glx + h2o = coa + h + mal-L

8. hydroxypyruvate decarboxylase
   H+ + Hydroxypyruvate -> CO2 + Glycolaldehyde  (mitochondria)
   Genes: unknown gene
   Note: GENE_LIST:
Equation: [m] : h + hpyr = co2 + gcald

9. Phosphoglycolic acid sink
   2-Phosphoglycolate ->  (cytosol)
   Genes: NA
   Note: GENE_LIST:
Equation: 2pglyc[c] =

Genes: F41E6.5, pgph-3, pgph-2, pgph-1, icl-1, NA

Subsystem: Glyoxylate and dicarboxylate metabolism